DTDP-L-rhamnose biosynthesis in Amycolatopsis suaedae

Class: Carbohydrate biosynthesis. Proteins placed by automatic annotation (unreviewed entries).

Other members. Genes: EWH70_23255 (A0A4Q7J4B9), rfbD (EWH70_17285, A0A4Q7J8L1)
